FAD biosynthesis in Mariprofundus aestuarium

Class: Cofactor biosynthesis. Proteins placed by automatic annotation (unreviewed entries).

Sub-pathway: FAD from FMN
Step 1 of 1: FAD synthase (EC 2.7.7.2); riboflavin kinase (EC 2.7.1.26). Genes: Ga0123461_1920 (A0A2K8KZB1)
  FMN + ATP + H(+) = FAD + diphosphate [RHEA:17237]
  riboflavin + ATP = FMN + ADP + H(+) [RHEA:14357]
